Lipoprotein biosynthesis (N-acyl transfer) in Pseudomonas multiresinivorans

Class: Protein modification. Proteins placed by automatic annotation (unreviewed entries).

Member: apolipoprotein N-acyltransferase (EC 2.3.1.269). Genes: lnt (G4G71_28775, A0A7Z3BRK8)
  N-terminal S-1,2-diacyl-sn-glyceryl-L-cysteinyl-[lipoprotein] + a glycerophospholipid = N-acyl-S-1,2-diacyl-sn-glyceryl-L-cysteinyl-[lipoprotein] + a 2-acyl-sn-glycero-3-phospholipid + H(+) [RHEA:48228]
